Organism: Mus musculus (translated from human by orthology)
Modification: phosphorylation
Evidence: text mining, prediction, high-throughput screens or automatic expansion of pathway diagrams; not curated as such by hand; the effect may be indirect

Proteins and sites reported downstream:
1. Chek1: Ser345 [REACH, Sparser; PMID 25565400]

Upstream protein: Cxcl17
Protein name: C-X-C motif chemokine 17